Multi-process regulation > phosphatidylinositol and inositol phosphate system > biosynthesis > phosphatidylinositol kinase activities
Aquilegia oxysepala, MapMan bin assignment (PLAZA 5.0)

Identifier: 27.5.1.4
Parent bin: Multi-process regulation > phosphatidylinositol and inositol phosphate system > biosynthesis
Child terms with annotated genes: Multi-process regulation > phosphatidylinositol and inositol phosphate system > biosynthesis > phosphatidylinositol kinase activities > phosphatidylinositol 3-kinase (VPS34) (1); Multi-process regulation > phosphatidylinositol and inositol phosphate system > biosynthesis > phosphatidylinositol kinase activities > phosphatidylinositol 4-kinase activities (6); Multi-process regulation > phosphatidylinositol and inositol phosphate system > biosynthesis > phosphatidylinositol kinase activities > phosphatidylinositol 4-phosphate 5-kinase (PIP5K) (6); Multi-process regulation > phosphatidylinositol and inositol phosphate system > biosynthesis > phosphatidylinositol kinase activities > phosphatidylinositol 3-phosphate 5-kinase (FAB1) (4); Multi-process regulation > phosphatidylinositol and inositol phosphate system > biosynthesis > phosphatidylinositol kinase activities > phosphatidylinositol 3,5-bisphosphate biosynthesis scaffold protein (VAC14) (1)

Multi-process regulation > phosphatidylinositol and inositol phosphate system > biosynthesis > phosphatidylinositol kinase activities > phosphatidylinositol 3-kinase (VPS34) (1):
Aqoxy3G02910

Multi-process regulation > phosphatidylinositol and inositol phosphate system > biosynthesis > phosphatidylinositol kinase activities > phosphatidylinositol 4-kinase activities (6):
Aqoxy3G00557, Aqoxy3G03189, Aqoxy3G03760, Aqoxy5G04238, Aqoxy6G00339, Aqoxy7G00084

Multi-process regulation > phosphatidylinositol and inositol phosphate system > biosynthesis > phosphatidylinositol kinase activities > phosphatidylinositol 4-phosphate 5-kinase (PIP5K) (6):
Aqoxy5G02421, Aqoxy2G00376, Aqoxy1G00361, Aqoxy5G04034, Aqoxy6G00194, Aqoxy2G01649

Multi-process regulation > phosphatidylinositol and inositol phosphate system > biosynthesis > phosphatidylinositol kinase activities > phosphatidylinositol 3-phosphate 5-kinase (FAB1) (4):
Aqoxy3G00141, Aqoxy5G02508, Aqoxy7G00938, Aqoxy7G04177

Multi-process regulation > phosphatidylinositol and inositol phosphate system > biosynthesis > phosphatidylinositol kinase activities > phosphatidylinositol 3,5-bisphosphate biosynthesis scaffold protein (VAC14) (1):
Aqoxy3G00010
